Cationic antimicrobial peptide (CAMP) resistance - Aquipseudomonas alcaligenes
KEGG pathway palc01503
Organism: Aquipseudomonas alcaligenes (Prokaryotes > Bacteria > other Gammaproteobacteria > Aquipseudomonas)
The steps and any description are KEGG's general ones. This genome's genes are matched to them by orthology.
Only part of this genome's gene assignments is listed here.
Class: Human Diseases > Drug resistance: antimicrobial

Cationic antimicrobial peptides (CAMPs) play an important role in host defense against microbial infection and are key components of the innate immune response. These are found among all classes of life ranging from prokaryotes to humans. In addition to the natural peptides, thousands of synthetic variants have been produced. CAMPs weaken the integrity of the bacterial inner and outer membranes and subsequently kill bacterial cells. On the other hand, bacteria have developed a number of mechanisms against CAMPs. These resistance mechanisms include decreased affinity to CAMPs by substitution of anionic cell surface constituents with cationic molecules; biosynthesis and crosslinking of cell envelope components; external trapping mechanisms that bind or neutralize the CAMPs by direct secretion of proteins, or the release of CAMPs binding molecules from the host cell surface; membrane efflux pumps; and production of peptidases.

Interactions and regulation (reference wiring, genes placed by orthology):
* C18G peptide activates A0T30_15540 [phoQ].
* A0T30_02160 [prtC]/A0T30_20180 [prtC] inhibits LL-37.
* A0T30_06675 [acrA] group (A0T30_06675 [acrA], A0T30_13800 [acrA], A0T30_17870 [acrA], A0T30_19095 [acrA]) binds A0T30_06680 [acrB] group (A0T30_06680 [acrB], A0T30_13795 [acrB], A0T30_17875 [acrB], A0T30_19090 [acrB]).
* The complex of A0T30_06675 [acrA] group + A0T30_06680 [acrB] group binds A0T30_19280 [tolC].
* A0T30_07390 [lpxA] activates KDO2-lipid A.

Genes:
* A0T30_07390: acyl-[acyl-carrier-protein]--UDP-N-acetylglucosamine O-acyltransferase [K00677; EC 2.3.1.129]
* A0T30_02160: hypothetical protein [K01406; EC 3.4.24.40]
* A0T30_20180: hypothetical protein [K01406; EC 3.4.24.40]
* A0T30_04890: N-acetylmuramoyl-L-alanine amidase [K01448; EC 3.5.1.28]
* A0T30_06675: efflux transporter periplasmic adaptor subunit [K03585]
* A0T30_13800: efflux transporter periplasmic adaptor subunit [K03585]
* A0T30_17870: efflux transporter periplasmic adaptor subunit [K03585]
* A0T30_19095: efflux transporter periplasmic adaptor subunit [K03585]
* A0T30_02435: thiol:disulfide interchange protein [K03673; EC 1.8.4.15]
* A0T30_08505: peptidylprolyl isomerase [K03767; EC 5.2.1.8]
* A0T30_08215: serine peptidase [K04771; EC 3.4.21.107]
* A0T30_15540: histidine kinase [K07637; EC 2.7.13.3]
* A0T30_19280: channel protein TolC [K12340]
* A0T30_06680: RND transporter [K18138]
* A0T30_13795: multidrug transporter AcrB [K18138]
* A0T30_17875: acriflavine resistance protein B [K18138]
* A0T30_19090: multidrug efflux RND transporter permease subunit [K18138]
